L-phenylalanine biosynthesis in Mangrovibacterium marinum

Class: Amino-acid biosynthesis. Proteins placed by automatic annotation (unreviewed entries).

Sub-pathway: phenylpyruvate from prephenate
Step 1 of 1: prephenate dehydratase (EC 4.2.1.51). Genes: C8N47_102139 (A0A2T5C5G4)
  prephenate + H(+) = 3-phenylpyruvate + CO2 + H2O [RHEA:21648]
